CDP-diacylglycerol biosynthesis in Fasciola hepatica

Class: Phospholipid metabolism. Proteins placed by automatic annotation (unreviewed entries).

Sub-pathway: CDP-diacylglycerol from sn-glycerol 3-phosphate
Step 3 of 3: phosphatidate cytidylyltransferase (EC 2.7.7.41). Genes: D915_007094 (A0A4E0RZ15)
  a 1,2-diacyl-sn-glycero-3-phosphate + CTP + H(+) = a CDP-1,2-diacyl-sn-glycerol + diphosphate [RHEA:16229]

Not placed at a step:
Other members. Genes: D915_003181 (A0A4E0REK1)
